Multi-process regulation > circadian clock system > circadian clock regulator (FIO1)
Micromonas commoda, MapMan bin assignment (PLAZA 5.0)

Identifier: 27.1.8
Parent bin: Multi-process regulation > circadian clock system

Genes assigned to this bin (1):
- MCO01G168
